Organism: Cucumis sativus
Source: MapMan bin assignment (MapMan store resource 536)

Genes assigned to this bin (1):
- csav3_3g014080

MapMan bin: Cell division > cytokinesis > phragmoplast microtubule organization > protein kinase (RUK)
Identifier: 13.4.3.3
Parent bin: Cell division > cytokinesis > phragmoplast microtubule organization
